Pyridoxine 5'-phosphate biosynthesis in Streptomyces montanus

Class: Cofactor biosynthesis. Proteins placed by automatic annotation (unreviewed entries).

Sub-pathway: pyridoxine 5'-phosphate from D-erythrose 4-phosphate
Step 3 of 5: phosphoserine transaminase (EC 2.6.1.52). Genes: serC (FE633_34110, A0A5R9FLW2)
  O-phospho-L-serine + 2-oxoglutarate = 3-phosphooxypyruvate + L-glutamate [RHEA:14329]
  4-(phosphooxy)-L-threonine + 2-oxoglutarate = (R)-3-hydroxy-2-oxo-4-phosphooxybutanoate + L-glutamate [RHEA:16573]
